Protein lipoylation via exogenous pathway in Mycoplasmopsis edwardii

Class: Protein modification. Proteins placed by automatic annotation (unreviewed entries).

Other members. Genes: lplA (NCTC10132_00458, A0A3B0PKC6)
